# Nitrogen metabolism - Halobacillus litoralis
KEGG pathway hli00910
Organism: Halobacillus litoralis (Prokaryotes > Bacteria > Bacilli > Halobacillus)
Genes are placed on KEGG's reference pathway by orthology. The organism may not use every step.
Class: Metabolism > Energy metabolism

The biological process of the nitrogen cycle is a complex interplay among different microorganisms catalyzing different reactions, where nitrogen is found in various oxidation states ranging from +5 in nitrate to -3 in ammonia. The core nitrogen cycle involves four reduction pathways and two oxidation pathways. Nitrogen fixation is the process of reducing atmospheric molecular nitrogen to ammonia, a biologically useful reduced form incorporated into amino acids and other vital compounds. The ability of fixing atmospheric nitrogen by the nitrogenase enzyme complex is present in restricted prokaryotes (diazotrophs). The other reduction pathways are assimilatory nitrate reduction and dissimilatory nitrate reduction both for conversion to ammonia, and denitrification. Denitrification is a respiration in which nitrate or nitrite is reduced as a terminal electron acceptor under low oxygen or anoxic conditions, producing gaseous nitrogen compounds (N2, NO and N2O) to the atmosphere. The two oxidation pathways are nitrification and anaerobic ammonium oxidation (anammox). Nitrification is the oxidation of ammonia (NH3) with oxygen into nitrite followed by the oxidation of nitrite into nitrate. The first step is performed by ammonia-oxidizing microorganisms (e.g., Nitrosomonas and Nitrosococcus) and the second step by nitrite-oxidizing microorganisms (e.g., Nitrobacter). Anammox is a biochemical process of oxidizing ammonium (NH4+) into dinitrogen gas (N2) using nitrite as an electron acceptor. It occurs in the anammoxosome, a membrane bound compartment inside the cytoplasm, of anammox bacteria (e.g., Planctomycetes).

## Reactions
- Ammonia => L-Glutamine. ATP + L-Glutamate + Ammonia <=> ADP + Orthophosphate + L-Glutamine (R00253, EC 6.3.1.2). Catalysed by glutamine synthetase: glnA (HLI_01220), HLI_02995.
- L-Glutamate <=> Ammonia. L-Glutamate + NAD+ + H2O <=> 2-Oxoglutarate + Ammonia + NADH + H+ (R00243, EC 1.4.1.2). Catalysed by glutamate dehydrogenase: HLI_00350, HLI_08080.
- L-Glutamate <=> Ammonia. L-Glutamate + NADP+ + H2O <=> 2-Oxoglutarate + Ammonia + NADPH + H+ (R00248, EC 1.4.1.13). Catalysed by glutamate synthase (NADPH) large chain: HLI_12975; glutamate synthase (NADPH) small chain: HLI_12980.
- L-Glutamine => L-Glutamate. 2 L-Glutamate + NADP+ <=> L-Glutamine + 2-Oxoglutarate + NADPH + H+ (R00114, EC 1.4.1.13). Catalysed by glutamate synthase (NADPH) large chain: HLI_12975; glutamate synthase (NADPH) small chain: HLI_12980.
- CO2 => HCO3-. HCO3- + H+ <=> CO2 + H2O (R10092, EC 4.2.1.1). Catalysed by carbonic anhydrase: HLI_17525.
- 2-Nitropropane => Nitrite. Ethylnitronate + Oxygen + Reduced FMN <=> Acetaldehyde + Nitrite + FMN + H2O (R00025, EC 1.13.12.16). Catalysed by nitronate monooxygenase: HLI_04450.
